L-serine biosynthesis in Bordetella genomosp. 4

Class: Amino-acid biosynthesis. Proteins placed by automatic annotation (unreviewed entries).

Sub-pathway: L-serine from 3-phospho-D-glycerate
Step 2 of 3: phosphoserine transaminase (EC 2.6.1.52). Genes: serC (CAL20_08570, A0A261U852)
  O-phospho-L-serine + 2-oxoglutarate = 3-phosphooxypyruvate + L-glutamate [RHEA:14329]
  4-(phosphooxy)-L-threonine + 2-oxoglutarate = (R)-3-hydroxy-2-oxo-4-phosphooxybutanoate + L-glutamate [RHEA:16573]
Step 3 of 3: phosphoserine phosphatase (EC 3.1.3.3). Genes: CAL20_07180 (A0A261U8R5)
  O-phospho-L-serine + H2O = L-serine + phosphate [RHEA:21208]
  O-phospho-D-serine + H2O = D-serine + phosphate [RHEA:24873]
